phospholipid desaturation

Organism: Salvia miltiorrhiza Bunge
Source: RedsageCyc enzyme list, placed on PMN pathways by enzyme name (computationally predicted pathway/genome database)

Identifier: PWY-762
Synonyms: fatty acid desaturation; polyunsaturated phospholipid biosynthesis
Pathway class: Phospholipid Biosynthesis
Evidence in the reference record: experimental
References: PMID 10677432

Summary (from the reference record of this pathway):
Fatty acids constitute a major component of plant membranes in the form of glycerolipids, mainly phosphoglycerolipids and glycosylglycerolipids. The majority of them have C16 or C18 carbon chains and are attached to the sn-1 and sn-2 positions of the glycerol backbone. In Arabidopsis, the major fatty acids are C16:0, C16:1, C16:2, C16:3, C18:1, C18:2, and C18:3. Unsaturated fatty acids are significant to membrane functions such as photosynthesis and cold tolerance. C16:3 and C18:3 together make up more than 90% of the fatty acid content of monogalactosyldiacylglycerol (MGDG), a major glycosylglycerolipid of leaf chloroplast membranes. C18:1 is desaturated from C18:0 in the form of stearoyl-ACP (oleate biosynthesis I (plants)) and is subsequently incorporated into glycerolipids. The rest of the unsaturated fatty acids, C16:1, C16:2, C16:3, C18:2 and C18:3, on the other hand, are desaturated from C16:0 or C18:1 after C16:0 and C18:1 are incorporated into glycerolipids. These latter desaturation processes are catalyzed by membrane-bound fatty acid desaturases, and occur in chloroplasts and ER. Fatty acid desaturation is best studied in Arabidopsis using desaturase mutants. The desaturation of phosphatidylglycerol occurs in the chloroplast, and the desaturation of phosphatidylcholine occurs in the ER. Note that desaturation occurs on both sn-1 and sn-2 acyl chains, and that the order of the desaturation steps on one chain versus the other is not known. Here, all the possible steps are presented.

Reaction steps:
1. 1-oleoyl-2-oleoyl-phosphatidylcholine + dioxygen + 2 ferrocytochrome b5 + 2 H+ => 1-linoleoyl-2-oleoyl-phosphatidylcholine + 2 H2O + 2 ferricytochrome b5 (EC 1.14.19.22; RXN-8320)
   no enzyme is linked to this step in the database
2. 1-linoleoyl-2-oleoyl-phosphatidylcholine + dioxygen + 2 ferrocytochrome b5 + 2 H+ => 1-α-linolenoyl-2-oleoyl-phosphatidylcholine + 2 H2O + 2 ferricytochrome b5 (EC 1.14.19.25; RXN-8321)
   no enzyme is linked to this step in the database
3. 1-α-linolenoyl-2-oleoyl-phosphatidylcholine + dioxygen + 2 ferrocytochrome b5 + 2 H+ => 1-α-linolenoyl-2-linoleoyl-phosphatidylcholine + 2 H2O + 2 ferricytochrome b5 (EC 1.14.19.22; RXN-8330)
   no enzyme is linked to this step in the database
4. 1-oleoyl-2-oleoyl-phosphatidylcholine + dioxygen + 2 ferrocytochrome b5 + 2 H+ => 1-oleoyl-2-linoleoyl-phosphatidylcholine + 2 H2O + 2 ferricytochrome b5 (EC 1.14.19.22; RXN-8327)
   no enzyme is linked to this step in the database
5. 1-oleoyl-2-linoleoyl-phosphatidylcholine + dioxygen + 2 ferrocytochrome b5 + 2 H+ => 1-linoleoyl-2-linoleoyl-phosphatidylcholine + 2 H2O + 2 ferricytochrome b5 (EC 1.14.19.22; RXN-8322)
   no enzyme is linked to this step in the database
6. 1-linoleoyl-2-linoleoyl-phosphatidylcholine + dioxygen + 2 ferrocytochrome b5 + 2 H+ => 1-α-linolenoyl-2-linoleoyl-phosphatidylcholine + 2 H2O + 2 ferricytochrome b5 (EC 1.14.19.25; RXN-8323)
   no enzyme is linked to this step in the database
7. 1-α-linolenoyl-2-linoleoyl-phosphatidylcholine + dioxygen + 2 ferrocytochrome b5 + 2 H+ => 1-α-linolenoyl-2-α-linolenoyl-phosphatidylcholine + 2 H2O + 2 ferricytochrome b5 (EC 1.14.19.25; RXN-8331)
   no enzyme is linked to this step in the database
   follows step 3
8. 1-oleoyl-2-linoleoyl-phosphatidylcholine + dioxygen + 2 ferrocytochrome b5 + 2 H+ => 1-oleoyl-2-α-linolenoyl-phosphatidylcholine + 2 H2O + 2 ferricytochrome b5 (EC 1.14.19.25; RXN-8326)
   no enzyme is linked to this step in the database
   follows step 4
9. 1-oleoyl-2-α-linolenoyl-phosphatidylcholine + dioxygen + 2 ferrocytochrome b5 + 2 H+ => 1-linoleoyl-2-α-linolenoyl-phosphatidylcholine + 2 H2O + 2 ferricytochrome b5 (EC 1.14.19.22; RXN-8324)
   no enzyme is linked to this step in the database
10. 1-linoleoyl-2-oleoyl-phosphatidylcholine + dioxygen + 2 ferrocytochrome b5 + 2 H+ => 1-linoleoyl-2-linoleoyl-phosphatidylcholine + 2 H2O + 2 ferricytochrome b5 (EC 1.14.19.22; RXN-8328)
   no enzyme is linked to this step in the database
   follows step 1
11. 1-linoleoyl-2-linoleoyl-phosphatidylcholine + dioxygen + 2 ferrocytochrome b5 + 2 H+ => 1-linoleoyl-2-α-linolenoyl-phosphatidylcholine + 2 H2O + 2 ferricytochrome b5 (EC 1.14.19.25; RXN-8329)
   no enzyme is linked to this step in the database
   follows step 5
12. 1-linoleoyl-2-α-linolenoyl-phosphatidylcholine + dioxygen + 2 ferrocytochrome b5 + 2 H+ => 1-α-linolenoyl-2-α-linolenoyl-phosphatidylcholine + 2 H2O + 2 ferricytochrome b5 (EC 1.14.19.25; RXN-8325)
   no enzyme is linked to this step in the database
   follows step 9
13. 1-oleoyl-2-palmitoyl-phosphatidylglycerol + dioxygen + 2 reduced ferredoxin [iron-sulfur] cluster + 2 H+ => 1-linoleoyl-2-palmitoyl-phosphatidylglycerol + 2 H2O + 2 oxidized ferredoxin [iron-sulfur] cluster (EC 1.14.19.23; RXN-8316)
   enzyme: 1-18:1-2-16:0-phosphatidylglycerol desaturase, encoded by SMIL_00008495, SMIL_00008496
14. 1-linoleoyl-2-palmitoyl-phosphatidylglycerol + dioxygen + 2 reduced ferredoxin [iron-sulfur] cluster + 2 H+ => 1-α-linolenoyl-2-palmitoyl-phosphatidylglycerol + 2 H2O + 2 oxidized ferredoxin [iron-sulfur] cluster (EC 1.14.19.35; RXN-8317)
   enzyme: 1-18:2-2-16:0-phosphatidylglycerol desaturase, encoded by SMIL_00008495, SMIL_00008496
15. 1-α-linolenoyl-2-palmitoyl-phosphatidylglycerol + dioxygen + 2 reduced ferredoxin [iron-sulfur] cluster + 2 H+ => 1-α-linolenoyl-2-(3E)-hexadecenoyl-phosphatidylglycerol + 2 H2O + 2 oxidized ferredoxin [iron-sulfur] cluster (EC 1.14.19.43; RXN-8319)
   enzyme: 1-18:3-2-16:0-phosphatidylglycerol desaturase, encoded by SMIL_00008495, SMIL_00008496
16. 1-oleoyl-2-palmitoyl-phosphatidylglycerol + dioxygen + 2 reduced ferredoxin [iron-sulfur] cluster + 2 H+ => 1-oleoyl-2-(3E)-hexadecenoyl-phosphatidylglycerol + 2 H2O + 2 oxidized ferredoxin [iron-sulfur] cluster (EC 1.14.19.43; RXN-1725)
   enzyme: 1-18:1-2-16:0-phosphatidylglycerol desaturase, encoded by SMIL_00008495, SMIL_00008496
17. 1-oleoyl-2-(3E)-hexadecenoyl-phosphatidylglycerol + dioxygen + 2 reduced ferredoxin [iron-sulfur] cluster + 2 H+ => 1-linoleoyl-2-(3E)-hexadecenoyl-phosphatidylglycerol + 2 H2O + 2 oxidized ferredoxin [iron-sulfur] cluster (EC 1.14.19.23; RXN-1726)
   no enzyme is linked to this step in the database
18. 1-linoleoyl-2-palmitoyl-phosphatidylglycerol + dioxygen + 2 reduced ferredoxin [iron-sulfur] cluster + 2 H+ => 1-linoleoyl-2-(3E)-hexadecenoyl-phosphatidylglycerol + 2 H2O + 2 oxidized ferredoxin [iron-sulfur] cluster (EC 1.14.19.43; RXN-8318)
   enzyme: 1-18:2-2-16:0-phosphatidylglycerol desaturase, encoded by SMIL_00008495, SMIL_00008496
   follows step 13
19. 1-linoleoyl-2-(3E)-hexadecenoyl-phosphatidylglycerol + dioxygen + 2 reduced ferredoxin [iron-sulfur] cluster + 2 H+ => 1-α-linolenoyl-2-(3E)-hexadecenoyl-phosphatidylglycerol + 2 H2O + 2 oxidized ferredoxin [iron-sulfur] cluster (EC 1.14.19.35; RXN-1727)
   no enzyme is linked to this step in the database
   follows step 17
20. 1-palmitoyl-2-oleoyl-phosphatidylcholine + dioxygen + 2 ferrocytochrome b5 + 2 H+ => 1-palmitoyl-2-linoleoyl-phosphatidylcholine + 2 H2O + 2 ferricytochrome b5 (EC 1.14.19.22; RXN-8360)
   no enzyme is linked to this step in the database
21. 1-palmitoyl-2-linoleoyl-phosphatidylcholine + dioxygen + 2 ferrocytochrome b5 + 2 H+ => 1-palmitoyl-2-α-linolenoyl-phosphatidylcholine + 2 H2O + 2 ferricytochrome b5 (EC 1.14.19.25; RXN-8361)
   no enzyme is linked to this step in the database

Genes (2): SMIL_00008495, SMIL_00008496
